5-phospho-alpha-D-ribose 1-diphosphate biosynthesis in Eikenella longinqua

Class: Metabolic intermediate biosynthesis. Proteins placed by automatic annotation (unreviewed entries).

Sub-pathway: 5-phospho-alpha-D-ribose 1-diphosphate from D-ribose 5-phosphate (route I)
Step 1 of 1: ribose-phosphate diphosphokinase (EC 2.7.6.1). Genes: prs (A7P95_07265, A0A1A9RVF5)
  D-ribose 5-phosphate + ATP = 5-phospho-alpha-D-ribose 1-diphosphate + AMP + H(+) [RHEA:15609]
